superpathway of guanosine nucleotides de novo biosynthesis I

Organism: Prunus avium
Source: SweetcherryCyc enzyme list, placed on PMN pathways by enzyme name (computationally predicted pathway/genome database)

Reaction steps:
[guanosine ribonucleotides de novo biosynthesis]
1. IMP + H2O + NAD+ <=> XMP + NADH + H+ (EC 1.1.1.205; IMP-DEHYDROG-RXN)
   enzyme: inosine 5'-monophosphate dehydrogenase, encoded by PAV_CO4049187.1_G010.1.MK, PAV_SC0000497.1_G140.1.MK, PAV_SC0000497.1_G150.1.MK
2. XMP + H2O + L-glutamine + ATP => 2 H+ + L-glutamate + GMP + diphosphate + AMP (EC 6.3.5.2; GMP-SYN-GLUT-RXN)
   enzyme: xanthosine-5'-phosphate:L-glutamine amido-ligase (AMP-forming), encoded by PAV_SC0000886.1_G020.1.MK
3. ATP + GMP <=> ADP + GDP (EC 2.7.4.8; GUANYL-KIN-RXN)
   enzyme: guanylate kinase, encoded by PAV_SC0000184.1_G200.1.MK, PAV_SC0002207.1_G610.1.MK
4. ATP + GDP => ADP + GTP (EC 2.7.4.6; GDPKIN-RXN)
   no enzyme is linked to this step in the database
[guanosine deoxyribonucleotides de novo biosynthesis I]
5. GDP + a reduced thioredoxin => dGDP + an oxidized thioredoxin + H2O (EC 1.17.4.1; GDPREDUCT-RXN)
   enzyme: ribonucleoside-diphosphate reductase, encoded by PAV_SC0000636.1_G110.1.MK, PAV_SC0000667.1_G760.1.BR, PAV_SC0010598.1_G010.1.MK, PAV_SC0001080.1_G990.1.MK, PAV_SC0001099.1_G010.1.MK, PAV_SC0000184.1_G320.1.MK, PAV_SC0000201.1_G310.1.MK, PAV_CO4001001.1_G010.1.MK
6. ATP + dGDP => ADP + dGTP (EC 2.7.4.6; DGDPKIN-RXN)
   no enzyme is linked to this step in the database

Genes (14): PAV_CO4049187.1_G010.1.MK, PAV_SC0000497.1_G140.1.MK, PAV_SC0000497.1_G150.1.MK, PAV_SC0000886.1_G020.1.MK, PAV_SC0000184.1_G200.1.MK, PAV_SC0002207.1_G610.1.MK, PAV_SC0000636.1_G110.1.MK, PAV_SC0000667.1_G760.1.BR, PAV_SC0010598.1_G010.1.MK, PAV_SC0001080.1_G990.1.MK, RNR1, PAV_SC0000184.1_G320.1.MK, PAV_SC0000201.1_G310.1.MK, PAV_CO4001001.1_G010.1.MK

Identifier: PWY-7228
Pathway class: Purine Nucleotide De Novo Biosynthesis
Sub-pathways: guanosine deoxyribonucleotides de novo biosynthesis I; guanosine ribonucleotides de novo biosynthesis
Linked pathways: IMP -> Inosine-5'-phosphate Biosynthesis
Evidence in the reference record: computational
